# Nucleotide excision repair - Aminobacter sp. MSH1
KEGG pathway amih03420
Organism: Aminobacter sp. MSH1 (Prokaryotes > Bacteria > Alphaproteobacteria > Aminobacter)
Derived from the reference map by orthology, which does not show that the pathway is active here.
Class: Genetic Information Processing > Replication and repair

[Genes]
- ligA (CO731_02800): DNA ligase [K01972; EC 6.5.1.2]
- polA (CO731_00251): DNA polymerase I [K02335; EC 2.7.7.7]
- uvrD (CO731_02813): DNA helicase II [K03657; EC 5.6.2.4]
- pcrA (CO731_04657): ATP-dependent DNA helicase PcrA [K03657; EC 5.6.2.4]
- uvrA (CO731_03413): excinuclease ABC subunit A [K03701]
- uvrB (CO731_02467): excinuclease ABC subunit B [K03702]
- uvrC (CO731_04185): excinuclease ABC subunit C [K03703]
- mfd (CO731_03455): Transcription-repair-coupling factor [K03723; EC 5.6.2.4]
